Gluconeogenesis in Aquisalinus flavus

Class: Carbohydrate biosynthesis. Proteins placed by automatic annotation (unreviewed entries).

Member: glucose-6-phosphate isomerase (EC 5.3.1.9). Genes: pgi (GCM10011342_00850, A0A8J2V4G5)
  alpha-D-glucose 6-phosphate = beta-D-fructose 6-phosphate [RHEA:11816]
Member: triose-phosphate isomerase (EC 5.3.1.1). Genes: GCM10011342_20700 (A0A8J2V5G9), cbbJ (GCM10011342_11020, A0A8J2Y7N2)
  D-glyceraldehyde 3-phosphate = dihydroxyacetone phosphate [RHEA:18585]
